Organism: Prunella himalayana. Proteins placed by automatic annotation (unreviewed entries).

Sub-pathway: (S)-allantoin from urate
Step 1 of 3: factor independent urate hydroxylase (EC 1.7.3.3). Genes: Uox (PRUHIM_R10586, A0A7K5QLB8)
  urate + O2 + H2O = 5-hydroxyisourate + H2O2 [RHEA:21368]

Pathway: urate degradation (purine metabolism) in Prunella himalayana.
